Organism: Oribacterium asaccharolyticum ACB7. Proteins placed by automatic annotation (unreviewed entries).

Sub-pathway: UDP from UMP (UMPK route)
Step 1 of 1: UMP kinase (EC 2.7.4.22). Genes: pyrH (HMPREF9624_00417, G9WTQ7)
  UMP + ATP = UDP + ADP [RHEA:24400]

Pathway: CTP biosynthesis via de novo pathway (pyrimidine metabolism) in Oribacterium asaccharolyticum ACB7.
